Gemmobacter-aquarius (paromita98/RECONSTRUCTION-OF-GENOME-SCALE-METABOLIC-MODEL): glucosinolate biosynthesis from tryptophan
Organism: Paragemmobacter aquarius
7 reactions and 2 genes.

reaction | equation | compartment | EC | gene rule | PMID
L-Cysteine hydrogen-sulfide-lyase (deaminating; pyruvate-forming) | H2O + L-Cysteine => H+ + Pyruvate + NH3 + H2S | cytosol | 4.4.1.1, 4.2.1.15 | NZ_CP028918_1_2382662_2381643 or NZ_CP028918_1_3195587_3194559 | -
L-Cystine L-Cysteine-lyase (deaminating) | H2O + L-Cystine <=> Pyruvate + NH3 + Thiocysteine | cytosol | 4.4.1.1, 4.2.1.15 | NZ_CP028918_1_2382662_2381643 or NZ_CP028918_1_3195587_3194559 | -
Cystathionine L-homocysteine-lyase (deaminating) | H2O + Cystathionine => Pyruvate + NH3 + Homocysteine | cytosol | 4.4.1.13, 4.4.1.6, 4.4.1.8 | - | -
Selenocystathionine L-homocysteine-lyase (deaminating) | H2O + Selenocystathionine => Pyruvate + NH3 + Selenohomocysteine | cytosol | 4.4.1.13, 4.4.1.6, 4.4.1.8 | - | -
S-Alkyl-L-cysteine alkylthiol-lyase (deaminating) | H2O + H+ + S-Alkyl-L-cysteine => Pyruvate + NH3 + Alkyl thiol | cytosol | 4.4.1.13, 4.4.1.6, 4.4.1.8 | - | -
RS-CH2-CH(NH3+)COO- thiol-lyase (deaminating) | H2O + H+ + S-Aryl-L-cysteine => Pyruvate + NH3 + RSH | cytosol | 4.4.1.13, 4.4.1.6, 4.4.1.8 | - | -
L-cystathionine L-homocysteine-lyase (deaminating; pyruvate-forming) | H2O + (2R)-2-azaniumyl-4-{[(2R)-2-azaniumyl-2-carboxylatoethyl]sulfanyl}butanoate => Pyruvate + NH3 + Homocysteine | cytosol | 4.4.1.13, 4.4.1.6, 4.4.1.8 | - | -